Nucleotides in Acinetobacter nectaris CIP 110549
Subsystem of EMBL GEMs Acinetobacter nectaris CIP 110549, a genome-scale metabolic model of Acinetobacter nectaris CIP 110549. It holds 3 reactions and 3 genes.
The model file names no subsystems; reactions are grouped by the subsystem or pathway that their identifiers have in BiGG, VMH, KEGG or MetaCyc, so a group may be only a fragment of its pathway.

reaction | equation | compartment | EC | gene rule | PMID
CPK1: Adenylate kinase | CMP + CTP <-> 2 CDP | cytosol | - | WP_023273808.1 | -
CYTK2_1: Adenylate kinase | CTP + DCMP <-> CDP + DCDP | cytosol | - | WP_023273808.1 | -
SADT: Sulfate adenylyltransferase | ATP + H+ + Sulfate -> Adenosine 5'-phosphosulfate + Diphosphate | cytosol | 2.7.7.4 | WP_023271933.1 and WP_023271934.1 | -